Lipid metabolism > glycerolipid biosynthesis > triacylglycerol > acyl-CoA:diacylglycerol acyltransferase activities > cytosolic acyl-CoA:diacylglycerol acyltransferase (DGAT3)
Carica papaya, MapMan bin assignment (PLAZA 5.0)

Identifier: 5.2.3.1.3
Parent bin: Lipid metabolism > glycerolipid biosynthesis > triacylglycerol > acyl-CoA:diacylglycerol acyltransferase activities

Genes assigned to this bin (2):
- Cpa.g.sc146.13
- Cpa.g.sc57.12
